# Lipid metabolism > fatty acid biosynthesis > citrate shuttle > MPC pyruvate carrier complex

Organism: Cenchrus purpureus
Source: MapMan bin assignment (PLAZA 5.0)

Lipid metabolism > fatty acid biosynthesis > citrate shuttle > MPC pyruvate carrier complex > component MPC1 (3):
- GWHGAORA008262
- GWHGAORA063782
- GWHGAORA002233

Lipid metabolism > fatty acid biosynthesis > citrate shuttle > MPC pyruvate carrier complex > component MPC2 (5):
GWHGAORA006680 GWHGAORA012695 GWHGAORA049091 GWHGAORA052953 GWHGAORA063952

Identifier: 5.1.1.5
Parent bin: Lipid metabolism > fatty acid biosynthesis > citrate shuttle
Child terms with annotated genes: Lipid metabolism > fatty acid biosynthesis > citrate shuttle > MPC pyruvate carrier complex > component MPC1 (3); Lipid metabolism > fatty acid biosynthesis > citrate shuttle > MPC pyruvate carrier complex > component MPC2 (5)
